Vesicle trafficking > Golgi-ER retrograde trafficking > protein cargo receptor activities > membrane protein cargo receptor (RER1)
Acer truncatum, MapMan bin assignment (PLAZA 5.0)

Identifier: 22.2.2.5
Parent bin: Vesicle trafficking > Golgi-ER retrograde trafficking > protein cargo receptor activities

Genes assigned to this bin (3):
- Atru.chr13.444
- Atru.chr3.261
- Atru.chr5.3045
